UDP-N-acetyl-alpha-D-glucosamine biosynthesis in Ralstonia insidiosa

Class: Nucleotide-sugar biosynthesis. Proteins placed by automatic annotation (unreviewed entries).

Sub-pathway: UDP-N-acetyl-alpha-D-glucosamine from N-acetyl-alpha-D-glucosamine 1-phosphate
Step 1 of 1: UDP-N-acetylglucosamine diphosphorylase (EC 2.7.7.23); glucosamine-1-phosphate N-acetyltransferase (EC 2.3.1.157). Genes: glmU (A9Y76_00450, A0A191ZSG6)
  N-acetyl-alpha-D-glucosamine 1-phosphate + UTP + H(+) = UDP-N-acetyl-alpha-D-glucosamine + diphosphate [RHEA:13509]
  alpha-D-glucosamine 1-phosphate + acetyl-CoA = N-acetyl-alpha-D-glucosamine 1-phosphate + CoA + H(+) [RHEA:13725]
